Organism: Oryza meridionalis

Inferred computationally, by protein orthology, from the curated rice pathway; names of forms and residue numbers follow that pathway's proteins.

Steps:

(1) Glycine hydroxymethyltransferase
L-Ser + THF -> 5,10-methylene-THF + Gly + H2O
Location: cytosol
Catalyst: OMERI03G30670 [mitochondrial matrix], glycine hydroxymethyltransferase activity (EC 2.1.2.1)
Where:
  L-Ser = L-serine zwitterion
  THF = (6S)-5,6,7,8-tetrahydrofolate(2-)
  5,10-methylene-THF = (6R)-5,10-methylenetetrahydrofolic acid
  Gly = glycine zwitterion
Follows, from another pathway: dihydrofolate reductase
Leads on, in another pathway, to: folylpolyglutamate synthetase; Formate--tetrahydrofolate ligase; a 5,10-methylene-tetrahydrofolate+L-glutamate+ATP->a 5,10-methylene-tetrahydrofolate+phosphate+ADP

Members (1): OMERI03G30670

Pathway: Glycine biosynthesis I
Plant Reactome R-OME-1119311; GO: glycine biosynthetic process (GO:0006545)

Parent pathway: Amino acid biosynthesis